Alanine, aspartate and glutamate metabolism in Natrialba magadii ATCC 43099
Subsystem of KBase model GCF_000025625.1, a genome-scale metabolic model of Natrialba magadii ATCC 43099. It holds 14 reactions and 19 genes.
The model file names no subsystems; reactions are grouped by the subsystem or pathway that their identifiers have in BiGG, VMH, KEGG or MetaCyc, so a group may be only a fragment of its pathway.

reaction | equation | compartment | EC | gene rule | PMID
rxn00272_c0: L-Alanine:glyoxylate aminotransferase | L-Alanine + Glyoxalate <-> Pyruvate + Glycine | cytosol | 2.6.1.44 | NMAG_RS00100 | -
rxn00508_c0: Succinate-semialdehyde:NAD+ oxidoreductase | H2O + NAD + 4-Oxobutanoate -> NADH + Succinate + 2 H+ | cytosol | 1.2.1.16, 1.2.1.24 | NMAG_RS11125 | -
rxn00262_c0: L-Aspartic acid:oxygen oxidoreductase (deaminating) | H2O + O2 + L-Aspartate -> NH3 + H2O2 + Oxaloacetate | cytosol | 1.4.3.16, 1.4.3.2 | NMAG_RS14095 | -
rxn00260_c0: L-Aspartate:2-oxoglutarate aminotransferase | 2-Oxoglutarate + L-Aspartate <-> L-Glutamate + Oxaloacetate | cytosol | 2.6.1.1 | NMAG_RS17075 and NMAG_RS15775 and NMAG_RS00480 and NMAG_RS02555 and NMAG_RS08565 and NMAG_RS05355 | -
rxn00555_c0: L-glutamine:D-fructose-6-phosphate isomerase (deaminating) | L-Glutamine + D-fructose-6-phosphate <-> L-Glutamate + D-Glucosamine phosphate | cytosol | 2.6.1.16 | glmS [NMAG_RS14715] and glmS [NMAG_RS04395] and glmS [NMAG_RS15910] | -
rxn00182_c0: L-Glutamate:NAD+ oxidoreductase (deaminating) | H2O + NAD + L-Glutamate <-> NADH + NH3 + 2-Oxoglutarate + H+ | cytosol | 1.4.1.2, 1.4.1.3, 1.4.1.4 | gdhB [NMAG_RS11130] and gdhB [NMAG_RS18135] and NMAG_RS11145 and gdhB [NMAG_RS17720] | -
rxn00184_c0: L-Glutamate:NADP+ oxidoreductase (deaminating) | H2O + NADP + L-Glutamate <-> NADPH + NH3 + 2-Oxoglutarate + H+ | cytosol | 1.4.1.3, 1.4.1.4 | gdhB [NMAG_RS11130] and gdhB [NMAG_RS18135] and NMAG_RS11145 and gdhB [NMAG_RS17720] | -
rxn00085_c0: L-Glutamate:NADP+ oxidoreductase (transaminating) | NADP + 2 L-Glutamate <-> NADPH + 2-Oxoglutarate + L-Glutamine + H+ | cytosol | 1.4.1.13 | gltB [NMAG_RS12155] | -
rxn00416_c0: L-aspartate:L-glutamine amido-ligase (AMP-forming) | H2O + ATP + L-Aspartate + L-Glutamine -> PPi + AMP + L-Glutamate + 2 H+ + L-Asparagine | cytosol | 6.3.5.4 | NMAG_RS15855 and NMAG_RS17125 | -
rxn00187_c0: L-Glutamate:ammonia ligase (ADP-forming) | ATP + NH3 + L-Glutamate -> ADP + Phosphate + L-Glutamine + H+ | cytosol | 6.3.1.2 | glnA [NMAG_RS16355] and glnA [NMAG_RS06995] | -
rxn00194_c0: L-glutamate 1-carboxy-lyase (4-aminobutanoate-forming) | L-Glutamate + H+ -> CO2 + GABA | cytosol | 4.1.1.15 | - | -
rxn00342_c0: L-Asparagine amidohydrolase | H2O + L-Asparagine -> NH3 + L-Aspartate | cytosol | 3.5.1.1, 3.5.1.38 | NMAG_RS09650 | -
rxn01434_c0: L-Citrulline:L-aspartate ligase (AMP-forming) | ATP + L-Aspartate + Citrulline <-> PPi + AMP + 2 H+ + L-Argininosuccinate | cytosol | 6.3.4.5 | NMAG_RS08480 | -
rxn00802_c0: 2-(Nomega-L-arginino)succinate arginine-lyase (fumarate-forming) | L-Argininosuccinate <-> L-Arginine + Fumarate | cytosol | 4.3.2.1 | argH [NMAG_RS08475] | -

Genes: NMAG_RS14095, NMAG_RS15855, NMAG_RS17125, argH, NMAG_RS00100, glmS, gdhB, NMAG_RS11145, NMAG_RS11125, glnA, NMAG_RS17075, NMAG_RS15775, NMAG_RS00480, NMAG_RS02555, NMAG_RS08565, NMAG_RS05355, NMAG_RS08480, gltB, NMAG_RS09650